# Photosynthesis > photophosphorylation > chlororespiration > NADH dehydrogenase-like (NDH) complex > lumen subcomplex L > component PnsL5

Organism: Oropetium thomaeum
Source: MapMan bin assignment (PLAZA 5.0)

Genes assigned to this bin (1):
- Ot_Chr5_gn36363

Identifier: 1.1.8.1.4.5
Parent bin: Photosynthesis > photophosphorylation > chlororespiration > NADH dehydrogenase-like (NDH) complex > lumen subcomplex L
